Carbohydrate-active enzymes of one genome, by CAZy family (locus or protein name [GenBank protein]).
Glycoside Hydrolases (GH) in 46 proteins; GlycosylTransferases (GT) in 40 proteins; Carbohydrate Esterases (CE) in 5 proteins; Carbohydrate-Binding Modules (CBM) in 8 proteins

GH1
  BWI90_16140 [AUZ01792.1]
  BWI90_15305 [AUZ03396.1]
  BWI90_08630 [AUZ00478.1]
  BWI90_21175 [AUZ02668.1]
GH2
  BWI90_09320 [AUZ00597.1]
  BWI90_01875 (LacZ) [AUY99343.1]
  BWI90_17625 [AUZ02038.1]
GH3
  BWI90_12450 [AUZ01133.1]
  BWI90_06300 [AUZ00083.1]
GH4
  BWI90_20970 [AUZ02631.1]
  BWI90_09950 [AUZ00712.1]
  BWI90_23305 [AUZ03034.1]
GH8
  BWI90_20105 [AUZ02478.1]
GH13
  BWI90_23940 (TreC) [AUZ03150.1]
  BWI90_07355 [AUZ00258.1]
  BWI90_11175 [AUZ00927.1]
  BWI90_20380 [AUZ02526.1]
GH23
  BWI90_16485 [AUZ01856.1]
  BWI90_06660 (EmtA) [AUZ00142.1]
  BWI90_14620 [AUZ01525.1]
  BWI90_00160 [AUZ03288.1]
GH23+CBM50+CBM50
  BWI90_01335 [AUY99260.1]
GH24
  BWI90_08920 [AUZ00528.1]
  BWI90_24655 [AUZ03263.1]
  BWI90_07735 [AUZ00319.1]
GH25
  BWI90_12300 [AUZ01109.1]
GH32
  BWI90_16535 [AUZ01865.1]
GH36
  BWI90_16525 [AUZ01863.1]
GH37
  BWI90_06680 (TreA) [AUZ00146.1]
  BWI90_20030 (TreF) [AUZ02466.1]
GH38
  BWI90_03955 (fragment) [AUY99688.1]
GH63
  BWI90_17645 [AUZ02042.1]
GH65
  BWI90_07390 [AUZ00265.1]
GH77
  BWI90_19480 [AUZ02366.1]
GH102
  BWI90_15805 [AUZ01738.1]
GH103
  BWI90_15230 [AUZ01628.1]
GH186
  BWI90_06010 (MdoG) [AUZ03327.1]
  BWI90_08040 (MdoD) [AUZ00373.1]
GHnc
  BWI90_27225 [AUZ03830.1]
  BWI90_20375 [AUZ02525.1]
  BWI90_25785 [AUZ03584.1]
  BWI90_06250 [AUZ00073.1]
GT1
  BWI90_25440 [AUZ03540.1]
GT2
  BWI90_20115 (BcsA) [AUZ02480.1]
  BWI90_13125 [AUZ01254.1]
  BWI90_01960 [AUY99358.1]
  BWI90_05850 (PgaC) [AUZ00004.1]
  BWI90_06015 [AUZ00027.1]
  BWI90_20640 [AUZ02572.1]
  BWI90_20605 [AUZ02565.1]
GT4
  BWI90_12055 [AUZ01067.1]
  BWI90_20670 [AUZ02578.1]
  BWI90_11950 [AUZ01049.1]
  BWI90_11945 [AUZ01048.1]
GT4+GT4
  BWI90_11955 [AUZ01050.1]
GT5
  BWI90_19555 [AUZ02380.1]
GT8
  BWI90_20660 [AUZ02576.1]
  BWI90_20655 [AUZ02575.1]
  BWI90_20645 [AUZ02573.1]
GT9
  BWI90_20675 [AUZ02579.1]
  BWI90_20625 [AUZ02569.1]
  BWI90_20630 [AUZ02570.1]
GT19
  BWI90_01185 [AUY99238.1]
GT20
  BWI90_10850 [AUZ00870.1]
GT26
  BWI90_21545 [AUZ02733.1]
  BWI90_12035 [AUZ01063.1]
GT28
  BWI90_00680 (MurG) [AUY99144.1]
GT30
  BWI90_20680 [AUZ02580.1]
GT35
  BWI90_19485 [AUZ02367.1]
  BWI90_19550 [AUZ02379.1]
GT51
  BWI90_14420 [AUZ01486.1]
  BWI90_19360 [AUZ02346.1]
  BWI90_18305 [AUZ02160.1]
  BWI90_01010 (MrcB) [AUY99205.1]
GT56
  BWI90_21535 [AUZ02731.1]
GT83
  BWI90_13140 [AUZ01257.1]
GT119
  BWI90_03445 [AUY99612.1]
  BWI90_00675 [AUY99143.1]
GT120
  BWI90_21540 [AUZ02732.1]
GT121
  BWI90_20635 [AUZ02571.1]
GTnc
  BWI90_12045 [AUZ01065.1]
  BWI90_12040 [AUZ01064.1]
CE4+GH153
  BWI90_05855 (PgaB) [AUZ00005.1]
CE8
  BWI90_04460 [AUY99760.1]
CE9
  BWI90_03615 [AUY99638.1]
  BWI90_17930 (NagA) [AUZ02093.1]
CE11
  BWI90_00710 [AUY99150.1]
CBM34+GH13
  BWI90_02180 [AUY99396.1]
CBM48+GH13
  BWI90_19565 (GlgX) [AUZ02382.1]
  BWI90_19570 (GlgB) [AUZ02383.1]
CBM50
  BWI90_15055 [AUZ01598.1]
  BWI90_15440 (NlpD) [AUZ01665.1]
  BWI90_16030 [AUZ01774.1]
  BWI90_10650 [AUZ00835.1]

Together, these records describe Escherichia coli 13P484A.